A KEGG organism pathway
Organism: Rubellicoccus peritrichatus (Prokaryotes > Bacteria > Verrucomicrobiota > Rubellicoccus)
Genes are placed on KEGG's reference pathway by orthology. The organism may not use every step.

Genes
  RZN69_09570: formylglycine-generating enzyme family protein [K13444; EC 1.8.3.7]
  RZN69_10100: glycoside hydrolase family 2 TIM barrel-domain containing protein [K01195; EC 3.2.1.31]
  RZN69_22100: glycoside hydrolase family 2 TIM barrel-domain containing protein [K01195; EC 3.2.1.31]
  RZN69_06355: alpha-L-fucosidase [K01206; EC 3.2.1.51]
  RZN69_09905: alpha-L-fucosidase [K01206; EC 3.2.1.51]
  RZN69_10555: alpha-L-fucosidase [K01206; EC 3.2.1.51]
  RZN69_10770: alpha-L-fucosidase [K01206; EC 3.2.1.51]
  RZN69_11290: alpha-L-fucosidase [K01206; EC 3.2.1.51]
  RZN69_14945: alpha-L-fucosidase [K01206; EC 3.2.1.51]
  RZN69_15645: alpha-L-fucosidase [K01206; EC 3.2.1.51]
  RZN69_16715: alpha-L-fucosidase [K01206; EC 3.2.1.51]
  RZN69_19145: alpha-L-fucosidase [K01206; EC 3.2.1.51]
  RZN69_19635: alpha-L-fucosidase [K01206; EC 3.2.1.51]
  RZN69_20895: alpha-L-fucosidase [K01206; EC 3.2.1.51]
  RZN69_21230: alpha-L-fucosidase [K01206; EC 3.2.1.51]
  RZN69_21635: alpha-L-fucosidase [K01206; EC 3.2.1.51]
  RZN69_08745: glycoside hydrolase family 2 TIM barrel-domain containing protein [K01192; EC 3.2.1.25]
  RZN69_20090: glycoside hydrolase family 2 protein [K01192; EC 3.2.1.25]
  RZN69_01040: sialidase family protein [K01186; EC 3.2.1.18]

This pathway is Lysosome - Rubellicoccus peritrichatus.
KEGG pathway puo04142
Class: Cellular Processes > Transport and catabolism
